Organism: Homo sapiens

Components:
- TRIM49 (Tripartite motif-containing protein 49, UniProt P0CI25)
- CD19 (B-lymphocyte antigen CD19, UniProt P15391)
- MINDY3 (Ubiquitin carboxyl-terminal hydrolase MINDY-3, UniProt Q9H8M7)

hu.MAP: huMAP3_14336.1
Evidence: machine learning method evidence used in automatic assertion (ECO:0008004)

Complex: Predicted complex CD19-MINDY3-TRIM49
Complex Portal accession: CPX-16838